One subsystem of AGORA2 Coprococcus catus ERR2221258, a genome-scale metabolic model of Coprococcus catus ERR2221258, version 2.01: 13 reactions.

- chorismate → 4-hydroxybenzoate + Pyruvate in the cytosol. Chorismate pyruvate lyase (EC 4.1.3.40), no gene assigned.
- 4-hydroxybenzoate + all-trans-Octaprenyl diphosphate → 3-Octaprenyl-4-hydroxybenzoate + Diphosphate in the cytosol. Hydroxybenzoate octaprenyltransferase (EC 2.5.1.39), no gene assigned.
- 3-Octaprenyl-4-hydroxybenzoate + H+ → 2-Octaprenylphenol + CO2 in the cytosol. Octaprenyl-hydroxybenzoate decarboxylase (EC 4.1.1.-), no gene assigned.
- 2-Octaprenylphenol + 2 ATP + 3 H2O + NAD+ → 2-Octaprenyl-6-hydroxyphenol + 2 ADP + 3 H+ + NADH + 2 phosphate in the cytosol. 2-Octaprenylphenol hydroxylase (anaerobic), no gene assigned.
- 2-Octaprenyl-6-hydroxyphenol + S-Adenosyl-L-methionine → 2-Octaprenyl-6-methoxyphenol + S-Adenosyl-L-homocysteine + H+ in the cytosol. 2-octaprenyl-6-hydroxyphenol methylase (EC 2.1.1.222, 2.1.1.64), no gene assigned.
- 2-Octaprenyl-6-methoxyphenol + 2 ATP + 3 H2O + NAD+ → 2-Octaprenyl-6-methoxy-1,4-benzoquinol + 2 ADP + 3 H+ + NADH + 2 phosphate in the cytosol. 2-octaprenyl-6-methoxyphenol hydroxylase (anaerobic) (EC 1.14.13.-), no gene assigned.
- 2-Octaprenyl-6-methoxy-1,4-benzoquinol + S-Adenosyl-L-methionine → 2-Octaprenyl-3-methyl-6-methoxy- 1,4-benzoquinol + S-Adenosyl-L-homocysteine + H+ in the cytosol. 2-Octaprenyl-6-methoxy-benzoquinol methylase (EC 2.1.1.201), no gene assigned.
- 2-Octaprenyl-3-methyl-6-methoxy- 1,4-benzoquinol + 2 ATP + 3 H2O + NAD+ → 2-Octaprenyl-3-methyl-5-hydroxy-6-methoxy-1,4-benzoquinol + 2 ADP + 3 H+ + NADH + 2 phosphate in the cytosol. 2-Octaprenyl-3-methyl-6-methoxy-1,4-benzoquinol hydroxylase (anaerobic) (EC 1.14.13.-), no gene assigned.
- 2-Octaprenyl-3-methyl-5-hydroxy-6-methoxy-1,4-benzoquinol + S-Adenosyl-L-methionine → S-Adenosyl-L-homocysteine + H+ + Ubiquinol-8 in the cytosol. 3-Dimethylubiquinonol 3-methyltransferase (EC 2.1.1.64), no gene assigned.
- S-Adenosyl-L-homocysteine + H+ + Menaquinone 7 → 2-Demethylmenaquinone 7 + S-Adenosyl-L-methionine in the cytosol. S-adenosylmethione:2-demthylmenaquinone methyltransferase (menaquinone 7), reversed (EC 2.1.1.163), no gene assigned.
- 2-Demethylmenaquinone 7 + CO2 + NADH + Diphosphate → 1,4-Dihydroxy-2-naphthoate + all-trans-Heptaprenyl diphosphate + NAD+ in the cytosol. 1,4-dihydroxy-2-naphthoate polyprenyltransferase (EC 2.5.1.74), no gene assigned.
- 1,4-Dihydroxy-2-naphthoate + H+ + all-trans-Octaprenyl diphosphate → 2-Demethylmenaquinol 8 + CO2 + Diphosphate in the cytosol. 1,4-dihydroxy-2-naphthoate octaprenyltransferase (EC 2.5.1.74), no gene assigned.
- 2-Demethylmenaquinol 8 + S-Adenosyl-L-methionine → S-Adenosyl-L-homocysteine + H+ + Menaquinol 8 in the cytosol. S-adenosylmethione:2-demthylmenaquinole methyltransferase (menaquinone 8) (EC 2.1.1.163), no gene assigned.

Subsystem: Ubiquinone and other terpenoid-quinone biosynthesis